16bestgem Desmarestia herbacea MALE: 1D-myo-inositol hexakisphosphate biosynthesis II (mammalian)
Organism: Desmarestia herbacea
5 reactions and 13 genes.

reaction | equation | compartment | EC | gene rule | PMID
2.7.1.127-RXN: inositol-1,4,5-trisphosphate 3-kinase | D-myo-inositol (1,4,5)-trisphosphate + ATP => H+ + D-myo-inositol (1,3,4,5)-tetrakisphosphate + ADP | cytosol | - | D_herbacea_M_contig14_2374_1 | -
RXN-8730: D-myo-Inositol 1,3,4,5-tetrakisphosphate 5-phosphohydrolase | D-myo-inositol (1,3,4,5)-tetrakisphosphate + H2O => D-myo-inositol (1,3,4)-trisphosphate + phosphate | cytosol | - | (D_herbacea_M_contig295_7920_1) or (D_herbacea_M_contig244_6568_1) or (D_herbacea_M_contig109_812_1 and D_herbacea_M_contig109_811_1) or (D_herbacea_M_contig276_7516_1 and D_herbacea_M_contig244_6568_1 and D_herbacea_M_contig276_7515_1) or (D_herbacea_M_contig276_7516_1 and D_herbacea_M_contig276_7515_1) or (D_herbacea_M_contig86_15418_1) or (D_herbacea_M_contig276_7515_1) or (D_herbacea_M_contig2_5003_1) | -
2.7.1.133-RXN: ATP:1D-myo-inositol-1,3,4-trisphosphate 6-phosphotransferase | D-myo-inositol (1,3,4)-trisphosphate + ATP => H+ + D-myo-inositol (1,3,4,6)-tetrakisphosphate + ADP | cytosol | - | (D_herbacea_M_contig632_13635_1) or (D_herbacea_M_contig295_7920_1) or (D_herbacea_M_contig501_11987_1) | -
2.7.1.140-RXN: ATP:1D-myo-inositol-1,3,4,6-tetrakisphosphate 5-phosphotransferase | D-myo-inositol (1,3,4,6)-tetrakisphosphate + ATP => H+ + D-myo-inositol 1,3,4,5,6-pentakisphosphate + ADP | cytosol | - | D_herbacea_M_contig14_2374_1 | -
RXN-7163: ATP:1D-myo-inositol 1,3,4,5,6-pentakisphosphate 2-phosphotransferase | ATP + D-myo-inositol 1,3,4,5,6-pentakisphosphate => ADP + phytate + H+ | cytosol | - | (D_herbacea_M_contig166_3642_1) or (D_herbacea_M_contig126_1781_1) | -